Serine biosynthesis in Brasilonema sennae CENA114

Genome GCF_006968745.1 (Cyanobacteriota); 3 of 4 orthologous groups present.

- SerA, Phosphoglycerate dehydrogenase (COG0111; EC 1.1.1.95): DP114_RS10645 (WP_169263557.1, 316 aa), DP114_RS23885 (WP_171977293.1, 526 aa)
- SerC, Phosphoserine aminotransferase (COG1932; EC 2.6.1.52): DP114_RS23565 (WP_171977271.1, 390 aa)
- GlyA, Glycine/serine hydroxymethyltransferase (COG0112; EC 2.1.2.1): DP114_RS03570 (WP_169268208.1, 427 aa)
Not found in this genome: SerB (COG0560)
